DUMP biosynthesis in Hyphomicrobium nitrativorans NL23

Class: Pyrimidine metabolism. Proteins placed by automatic annotation (unreviewed entries).

Sub-pathway: dUMP from dCTP (dUTP route)
Step 2 of 2: dUTP diphosphatase (EC 3.6.1.23). Genes: dut (W911_03195, V5SC91)
  dUTP + H2O = dUMP + diphosphate + H(+) [RHEA:10248]
